beta-Lactam resistance - Fusarium venenatum
KEGG pathway fvn01501
Organism: Fusarium venenatum (Eukaryotes > Fungi > Ascomycetes > Sordariomycetes)
Genes are placed on KEGG's reference pathway by orthology. The organism may not use every step.
Class: Human Diseases > Drug resistance: antimicrobial

The beta-lactam antibiotics are the most widely used group of antibiotics, which exert their effect by interfering with the structural crosslinking of peptidoglycans in bacterial cell walls. Over the past decades, a rapid increase in the number of beta-lactam-resistant clinical isolates is observed. Bacterial resistance to beta-lactam antibiotics can be achieved by any of the following strategies: producing inactivating enzymes called beta-lactamases, altering the beta-lactam targets of penicillin-binding proteins (PBPs), reducing transport of beta-lactams into the periplasmic space via changes in porins, and using the mechanisms for exclusion of beta-lactams by way of efflux pumps. Resistance may result from intrinsic properties of organisms, through gene mutations, and through plasmid- and transposon-specified genes.

[Genes]
- FVRRES_04994: uncharacterized protein [K01207; EC 3.2.1.52]
